Path2Models BMID000000140952: Methane metabolism
Organism: Desulfotomaculum kuznetsovii (strain DSM 6115 / VKM B-1805 / 17)
34 reactions and 83 genes.
The model assigns no subsystems; reactions are grouped by the KEGG pathway of their KEGG reaction, so a group may be only a fragment of its pathway. Arrows are two-way because the pipeline did not curate directions.

reaction | equation | compartment | EC | gene rule | PMID
D-fructose-1,6-bisphosphate D-glyceraldehyde-3-phosphate-lyase (glycerone-phosphate-forming) | D-fructofuranose 1,6-bisphosphate(4-) <-> D-glyceraldehyde 3-phosphate + glycerone phosphate | intracellular | 4.1.2.13 | Desku_1004 or Desku_3461 or MetaCyc_GHV4_3514_MONOMER | -
ATP:D-fructose-6-phosphate 1-phosphotransferase | H(+) + D-fructofuranose 1,6-bisphosphate(4-) + ADP <-> ATP + beta-D-fructofuranose 6-phosphate(2-) | intracellular | 2.7.1.11 | Desku_1391 or Desku_1652 or Desku_1004 or MetaCyc_GHV4_1421_MONOMER or MetaCyc_GHV4_1689_MONOMER | -
D-Fructose-1,6-bisphosphate 1-phosphohydrolase | H2O + D-fructofuranose 1,6-bisphosphate(4-) <-> beta-D-fructofuranose 6-phosphate(2-) + phosphate | intracellular | 3.1.3.11 | Desku_1004 or Desku_1391 or Desku_1652 or MetaCyc_GHV4_3356_MONOMER | -
Hydrogen:Coenzyme F420 oxidoreductase | H(+) + reduced coenzyme F420 <-> H(+) + coenzyme gamma-F420-2(4-) + H2 | intracellular | 1.12.98.1 | Desku_1352 or MetaCyc_GHV4_1514_MONOMER or MetaCyc_GHV4_1382_MONOMER | -
(2R)-O-phospho-3-sulfolactate sulfo-lyase | (2R)-2-O-phosphonato-3-sulfonatolactate(4-) <-> phosphoenolpyruvate + HSO(3)(-) | intracellular | 4.4.1.19 | Desku_1279 or MetaCyc_GHV4_1309_MONOMER | -
2-phospho-D-glycerate hydro-lyase (phosphoenolpyruvate-forming) | H2O + phosphoenolpyruvate <-> 2-phospho-D-glycerate | intracellular | 4.2.1.11 | Desku_3291 or MetaCyc_GHV4_3343_MONOMER | -
2-Phospho-D-glycerate 2,3-phosphomutase | 3-phospho-D-glycerate <-> 2-phospho-D-glycerate | intracellular | 5.4.2.1, 5.4.2.4 | Desku_0011 or Desku_3292 or MetaCyc_GHV4_14_MONOMER or MetaCyc_GHV4_3344_MONOMER | -
phosphate:oxaloacetate carboxy-lyase (adding phosphate;phosphoenolpyruvate-forming) | H(+) + oxaloacetate + phosphate <-> CO(2) + H2O + phosphoenolpyruvate | intracellular | 4.1.1.31 | Desku_3085 | -
Formate:NAD+ oxidoreductase | formate + NAD(+) <-> NADH(2-) + CO(2) | intracellular | 1.2.1.2 | Desku_0190 or Desku_2588 or Desku_2987 or MetaCyc_GHV4_200_MONOMER | -
carbon-monoxide,water:ferredoxin oxidoreductase | CO(2) + reduced ferredoxin <-> oxidized ferredoxin + H2O + carbon monoxide(1+) | intracellular | 1.2.7.4 | Desku_1492 or Desku_2150 or Desku_2786 or Desku_2787 | -
carbon monoxide dehydrogenase/acetyl-CoA synthase (CODH/ACS) | H(+) + acetyl-CoA(4-) + 5,6,7,8-tetrahydromethanopterin(3-) <-> CoA + 5-methyl-5,6,7,8-tetrahydromethanopterin + carbon monoxide(1+) | intracellular | 1.2.7.4, 1.2.99.2, 2.1.1.245, 2.3.1.-, 2.3.1.169 | Desku_1488 or Desku_1490 or Desku_1492 or Desku_2150 or Desku_2786 or Desku_2787 or Desku_1491 or Desku_2149 | -
5-Methyl-5,6,7,8-tetrahydromethanopterin:2-mercaptoethanesulfonate 2-methyltransferas | 5,6,7,8-tetrahydromethanopterin(3-) + methyl-CoM(1-) <-> 5-methyl-5,6,7,8-tetrahydromethanopterin + coenzyme M | intracellular | 2.1.1.86 | Desku_0058 or MetaCyc_GHV4_68_MONOMER | -
Coenzyme B:coenzyme M:methanophenazine oxidoreductase | methanophenazine + coenzyme M + Coenzyme B <-> CoM-S-S-CoB(4-) + dihydromethanophenazine | intracellular | 1.8.98.1 | Desku_0188 or Desku_0191 or Desku_0192 or Desku_1434 or Desku_1435 or Desku_1436 or Desku_1478 or Desku_1484 or Desku_1485 or Desku_1486 or Desku_1501 or Desku_3102 or Desku_3118 or Desku_3119 | -
Methanol: coenzyme M methyltransferase | H2O + methyl-CoM(1-) <-> methanol + coenzyme M | intracellular | 2.1.1.246, 2.1.1.90 | Desku_0052 | -
Trimethylamine methyltransferase | methyl-CoM(1-) + dimethylaminium <-> trimethylamine + coenzyme M | intracellular | 2.1.1.247, 2.1.1.250 | Desku_0050 | -
monomethylamine:5-hydroxybenzimidazolylcobamide Co-methyltransferase | NH4(+) + methyl-CoM(1-) <-> methylammonium + coenzyme M | intracellular | 2.1.1.247, 2.1.1.248 | Desku_0050 | -
dimethylamine:5-hydroxybenzimidazolylcobamide Co-methyltransferase | coenzyme M + dimethylaminium <-> methylammonium + methyl-CoM(1-) | intracellular | 2.1.1.247, 2.1.1.249 | Desku_0050 | -
pyruvate:ferredoxin 2-oxidoreductase (CoA-acetylating) | H(+) + CO(2) + reduced ferredoxin + acetyl-CoA(4-) <-> CoA + oxidized ferredoxin + pyruvate | intracellular | 1.2.7.-, 1.2.7.1 | Desku_2520 or MetaCyc_GHV4_42_MONOMER or MetaCyc_GHV4_1948_MONOMER | -
ATP:pyruvate,water phosphotransferase | H2O + pyruvate + ATP <-> 2 H(+) + AMP + phosphoenolpyruvate + phosphate | intracellular | 2.7.9.2 | Desku_1651 or MetaCyc_GHV4_2660_MONOMER | -
Formylmethanofuran:(acceptor) oxidoreductase | 4 H(+) + methanofuranate(4-) + CO(2) + AH2 <-> N-formylmethanofuran(5-) + H2O + an oxidized electron acceptor | intracellular | 1.2.99.5 | Desku_2167 or MetaCyc_GHV4_2208_MONOMER or MetaCyc_GHV4_2226_MONOMER or MetaCyc_GHV4_2228_MONOMER or MetaCyc_GHV4_2237_MONOMER | -
R08060 | N-formylmethanofuran(5-) + H2O <-> methanofuranate(4-) + formate | intracellular | 1.2.99.5 | Desku_2167 | -
formate:NADP+ oxidoreductase | formate + NADP(+) <-> CO(2) + NADPH | intracellular | 1.2.1.2, 1.2.1.43 | Desku_0190 or Desku_2588 or Desku_2987 | -
(S)-malate:NAD+ oxidoreductase | H(+) + NADH(2-) + oxaloacetate <-> NAD(+) + (S)-malate | intracellular | 1.1.1.299, 1.1.1.37, 1.1.1.38 | Desku_1368 or MetaCyc_GHV4_193_MONOMER or MetaCyc_GHV4_1398_MONOMER | -
3-Phospho-D-glycerate:NAD+ 2-oxidoreductase | H(+) + NADH(2-) + 3-phospho-hydroxypyruvate <-> 3-phospho-D-glycerate + NAD(+) | intracellular | 1.1.1.95 | Desku_0010 or Desku_3079 or MetaCyc_GHV4_13_MONOMER or MetaCyc_GHV4_192_MONOMER or MetaCyc_GHV4_3129_MONOMER | -
(R)-2-phospho-3-sulfolactate phosphohydrolase | (2R)-2-O-phosphonato-3-sulfonatolactate(4-) + H2O <-> (R)-3-sulfolactate + phosphate | intracellular | 3.1.3.71 | Desku_1828 or MetaCyc_GHV4_1865_MONOMER | -
ATP:acetate phosphotransferase | acetyl phosphate(2-) + ADP <-> acetate + ATP | intracellular | 2.7.2.1, 2.7.2.15 | - | -
Acetate:CoA ligase (AMP-forming) | diphosphate(3-) + AMP + acetyl-CoA(4-) <-> CoA + acetate + ATP | intracellular | 6.2.1.1 | Desku_1226 or Desku_1241 or Desku_2054 or Desku_2843 or MetaCyc_GHV4_1520_MONOMER or MetaCyc_GHV4_1522_MONOMER or MetaCyc_GHV4_1256_MONOMER or MetaCyc_GHV4_1271_MONOMER or MetaCyc_GHV4_2092_MONOMER or MetaCyc_GHV4_2888_MONOMER | -
acetyl-CoA:phosphate acetyltransferase | CoA + acetyl phosphate(2-) <-> acetyl-CoA(4-) + phosphate | intracellular | 2.3.1.8 | - | -
O-phospho-L-serine phosphohydrolase | H2O + O-phospho-L-serine <-> L-serine + phosphate | intracellular | 3.1.3.2, 3.1.3.26, 3.1.3.3, 3.1.3.8 | - | -
5,10-Methylenetetrahydrofolate:glycine hydroxymethyltransferase | (6R)-5,10-methylenetetrahydrofolate + H2O + glycine <-> L-serine + (6S)-5,6,7,8-tetrahydrofolate | intracellular | 2.1.2.1 | Desku_3438 or MetaCyc_GHV4_3491_MONOMER | -
5,10-methylenetetrahydromethanopterin:glycine hydroxymethyltransferase | H2O + glycine + 5,10-methylenetetrahydromethanopterin(3-) <-> L-serine + 5,6,7,8-tetrahydromethanopterin(3-) | intracellular | 2.1.2.-, 2.1.2.1 | Desku_3438 | -
L-Serine:glyoxylate aminotransferase | L-serine + glyoxylate <-> glycine + 3-hydroxypyruvate | intracellular | 2.6.1.45 | Desku_3438 or MetaCyc_GHV4_12_MONOMER | -
3-Phosphoserine:2-oxoglutarate aminotransferase | 2-oxoglutarate + O-phospho-L-serine <-> 3-phospho-hydroxypyruvate + L-glutamate | intracellular | 2.6.1.52 | - | -
S-(hydroxymethyl)glutathione synthase | formaldehyde + glutathione <-> S-(hydroxymethyl)glutathione(1-) | intracellular | 4.4.1.22 | - | -

Genes: Desku_1004, Desku_3461, MetaCyc_GHV4_3514_MONOMER, Desku_3291, MetaCyc_GHV4_3343_MONOMER, Desku_0011, Desku_3292, MetaCyc_GHV4_14_MONOMER, MetaCyc_GHV4_3344_MONOMER, Desku_1391, Desku_1652, MetaCyc_GHV4_1421_MONOMER, MetaCyc_GHV4_1689_MONOMER, MetaCyc_GHV4_3356_MONOMER, Desku_1226, Desku_1241, Desku_2054, Desku_2843, MetaCyc_GHV4_1520_MONOMER, MetaCyc_GHV4_1522_MONOMER, MetaCyc_GHV4_1256_MONOMER, MetaCyc_GHV4_1271_MONOMER, MetaCyc_GHV4_2092_MONOMER, MetaCyc_GHV4_2888_MONOMER, Desku_1368, MetaCyc_GHV4_193_MONOMER, MetaCyc_GHV4_1398_MONOMER, Desku_0010, Desku_3079, MetaCyc_GHV4_13_MONOMER, MetaCyc_GHV4_192_MONOMER, MetaCyc_GHV4_3129_MONOMER, Desku_3438, MetaCyc_GHV4_3491_MONOMER, Desku_0190, Desku_2588, Desku_2987, MetaCyc_GHV4_200_MONOMER, Desku_1492, Desku_2150, Desku_2786, Desku_2787, Desku_2167, Desku_1352, MetaCyc_GHV4_1514_MONOMER, MetaCyc_GHV4_1382_MONOMER, Desku_1488, Desku_1490, Desku_1491, Desku_2149, Desku_0058, MetaCyc_GHV4_68_MONOMER, Desku_0188, Desku_0191, Desku_0192, Desku_1434, Desku_1435, Desku_1436, Desku_1478, Desku_1484, Desku_1485, Desku_1486, Desku_1501, Desku_3102, Desku_3118, Desku_3119, Desku_1279, MetaCyc_GHV4_1309_MONOMER, Desku_1828, MetaCyc_GHV4_1865_MONOMER, MetaCyc_GHV4_2208_MONOMER, MetaCyc_GHV4_2226_MONOMER, MetaCyc_GHV4_2228_MONOMER, MetaCyc_GHV4_2237_MONOMER, Desku_0052, Desku_0050, Desku_2520, MetaCyc_GHV4_42_MONOMER, MetaCyc_GHV4_1948_MONOMER, Desku_3085, Desku_1651, MetaCyc_GHV4_2660_MONOMER, MetaCyc_GHV4_12_MONOMER